Lysine degradation I

Organism: Asparagus officinalis
Source: Plant Reactome R-AOF-1119446; GO: L-lysine catabolic process (GO:0019477)

Inferred computationally, by protein orthology, from the curated rice pathway; names of forms and residue numbers follow that pathway's proteins.

Part of: Amino acid catabolism

Steps:

Step 1: Lysine decarboxylase
Equation: L-Lys → CO2 + cadaverine
Takes place in: cytosol
Catalysed by: Homologues of adenosinemethionine decarboxylase (LOC_Os04g42090), lysine decarboxylase activity (EC 4.1.1.18)
Where:
  L-Lys = L-lysinium(1+)
  Homologues of adenosinemethionine decarboxylase (LOC_Os04g42090) = any of LOC109841295, LOC109845038

Genes (2): LOC109841295, LOC109845038